Plant polysaccharide degradation in Staphylococcus lentus ERR2221130
Subsystem of AGORA2 Staphylococcus lentus ERR2221130, a genome-scale metabolic model of Staphylococcus lentus ERR2221130, version 2.01. It holds 5 reactions and 2 genes.

1. a-galactosidase (stachyose) (STYSGH), EC 3.2.1.22
   H2O + Stachyose <-> D-Galactose + Raffinose  (cytosol)
   Genes: ERR2221130.contigs.RAST.CDS.535

2. Raffinose galactohydrolase (RAFGH), EC 3.2.1.22
   H2O + Raffinose -> D-Galactose + Sucrose  (cytosol)
   Genes: ERR2221130.contigs.RAST.CDS.535

3. sucrose hydrolyzing enzyme (SUCR), EC 3.2.1.26
   H2O + Sucrose -> D-Fructose + D-glucose  (cytosol)

4. raffinose hydrolyzing enzyme (RAFH), EC 3.2.1.26
   H2O + Raffinose -> D-Fructose + Melibiose  (cytosol)
   Genes: ERR2221130.contigs.RAST.CDS.1439

5. a-galactosidase (melibiose) (GALS3), EC 3.2.1.22
   H2O + Melibiose -> D-Galactose + D-glucose  (cytosol)
   Genes: ERR2221130.contigs.RAST.CDS.535

Genes: ERR2221130.contigs.RAST.CDS.535, ERR2221130.contigs.RAST.CDS.1439